LPS core biosynthesis in Stieleria bergensis

Class: Bacterial outer membrane biogenesis. Proteins placed by automatic annotation (unreviewed entries).

Member: lipid IVA 3-deoxy-D-manno-octulosonic acid transferase (EC 2.4.99.12). Genes: waaA (SV7mr_14660, A0A517SS57)
  lipid IVA (E. coli) + CMP-3-deoxy-beta-D-manno-octulosonate = alpha-Kdo-(2->6)-lipid IVA (E. coli) + CMP + H(+) [RHEA:28066]
